Organism: Sediminibacterium goheungense. Proteins placed by automatic annotation (unreviewed entries).

Sub-pathway: L-glutamate from L-proline
Step 2 of 2: L-glutamate gamma-semialdehyde dehydrogenase (EC 1.2.1.88). Genes: BC659_0108 (A0A4R6IYX1)
  L-glutamate 5-semialdehyde + NAD(+) + H2O = L-glutamate + NADH + 2 H(+) [RHEA:30235]

Pathway: L-proline degradation into L-glutamate (amino-acid degradation) in Sediminibacterium goheungense.
